MapMan bin: Solute transport > carrier-mediated transport > APC superfamily > SulP family > molybdate transporter (MOT)
Species: Daucus carota
Database: MapMan bin assignment (PLAZA 5.0)
Identifier: 24.2.3.1.2
Parent bin: Solute transport > carrier-mediated transport > APC superfamily > SulP family

Genes assigned to this bin (3):
- DCAR_002843
- DCAR_006259
- DCAR_027722
